# Peroxisome - Campylobacter vulpis
KEGG pathway cvu04146
Organism: Campylobacter vulpis (Prokaryotes > Bacteria > Campylobacterota > Campylobacter)
Projected from a reference pathway through KEGG orthologs, so not all of it need apply to this organism.
Only part of this genome's gene assignments is listed here.
Class: Cellular Processes > Transport and catabolism

## Genes
  icd (CVULP_0854): isocitrate dehydrogenase [K00031; EC 1.1.1.42]
  sodB (CVULP_0247): superoxide dismutase, Fe-Mn family [K04564; EC 1.15.1.1]
